# Protein homeostasis > ubiquitin-proteasome system > ubiquitin-fold protein conjugation > Cullin-based ubiquitylation complexes > CUL3-BTB E3 ubiquitin ligase complexes > BTB/POZ substrate adaptor activities > substrate adaptor (NPY)

Organism: Arabidopsis thaliana
Source: MapMan bin assignment (MapMan store resource 532)

Genes assigned to this bin (5):
ENP NPY2 NPY3 NPY4 NPY5

Identifier: 19.2.2.8.2.2.8
Parent bin: Protein homeostasis > ubiquitin-proteasome system > ubiquitin-fold protein conjugation > Cullin-based ubiquitylation complexes > CUL3-BTB E3 ubiquitin ligase complexes > BTB/POZ substrate adaptor activities
